One subsystem of EMBL GEMs Flavobacterium hydatis DSM 2063, a genome-scale metabolic model of Flavobacterium hydatis DSM 2063: 4 reactions and 4 genes.
The model file names no subsystems; reactions are grouped by the subsystem or pathway that their identifiers have in BiGG, VMH, KEGG or MetaCyc, so a group may be only a fragment of its pathway.

reaction | equation | compartment | EC | gene rule | PMID
Adenylate kinase (Inorganic triphosphate) | AMP + Inorganic triphosphate <=> ADP + Diphosphate | cytosol | 2.7.4.3 | WP_035619675.1 | -
CMP deaminase | CMP + H+ + H2O => Ammonium + UMP | cytosol | 3.5.4.12 | WP_035617296.1 | -
CTP synthase  NH3 | ATP + Ammonium + UTP => ADP + CTP + 2 H+ + Phosphate | cytosol | 6.3.4.2 | WP_035623172.1 | -
5-Methylcytosine aminohydrolase | H+ + H2O + 5-Methylcytosine <=> Ammonium + Thymine | cytosol | 3.5.4.1 | WP_035619778.1 | -

Genes: WP_035619675.1, WP_035617296.1, WP_035623172.1, WP_035619778.1

Subsystem: Nucleotide Metabolism